One subsystem of AGORA2 Atopobium parvulum DSM 20469, a genome-scale metabolic model of Atopobium parvulum DSM 20469, version 2.01: 7 reactions and 7 genes.

reaction | equation | compartment | EC | gene rule | PMID
2-Hydroxybutyrate:NAD+ Oxidoreductase | 2-Hydroxybutyrate + NAD+ ⇌ 2-Oxobutanoate + H+ + NADH | cytosol | 1.1.1.27 | g.1956.peg.795 | -
2-Oxobutanoate formate lyase | 2-Oxobutanoate + CoA → Formate + Propanoyl-CoA | cytosol | 2.3.1.54 | g.1956.peg.228 or g.1956.peg.304 | -
Phosphate acetyltransferase | phosphate + Propanoyl-CoA → CoA + Propanoyl phosphate | cytosol | 2.3.1.8 | g.1956.peg.995 | -
Propionate kinase | ADP + Propanoyl phosphate ⇌ ATP + Propionate | cytosol | 2.7.2.1 | g.1956.peg.502 | -
S 2 Methyl 3 oxopropanoyl CoA pyruvate carboxyltransferase | (S)-methylmalonyl-CoA(5-) + Pyruvate ⇌ Oxaloacetate + Propanoyl-CoA | cytosol | - | g.1956.peg.1159 | -
Malonyl CoA pyruvate carboxytransferase | Malonyl-CoA + Pyruvate ⇌ Acetyl-CoA + Oxaloacetate | cytosol | - | g.1956.peg.1159 | -
3-Oxopropanoate:NADP+ oxidoreductase (decarboxylating, CoA-acetylating) | CoA + 3-oxopropanoate + NADP+ ⇌ H+ + Malonyl-CoA + NADPH | cytosol | - | g.1956.peg.718 | -

Subsystem: Propanoate metabolism